Homologous recombination - Candidatus Nitronauta litoralis
KEGG pathway nli03440
Organism: Candidatus Nitronauta litoralis (Prokaryotes > Bacteria > Nitrospinota > Nitronauta)
Derived from the reference map by orthology, which does not show that the pathway is active here.
Class: Genetic Information Processing > Replication and repair

Homologous recombination (HR) is essential for the accurate repair of DNA double-strand breaks (DSBs), potentially lethal lesions. HR takes place in the late S-G2 phase of the cell cycle and involves the generation of a single-stranded region of DNA, followed by strand invasion, formation of a Holliday junction, DNA synthesis using the intact strand as a template, branch migration and resolution. It is investigated that RecA/Rad51 family proteins play a central role. The breast cancer susceptibility protein Brca2 and the RecQ helicase BLM (Bloom syndrome mutated) are tumor suppressors that maintain genome integrity, at least in part, through HR.

[Genes]
  recJ (G3M70_08640): single-stranded-DNA-specific exonuclease RecJ [K07462; EC 3.1.-.-]
  ssb (G3M70_17200): single-stranded DNA-binding protein [K03111]
  recO (G3M70_15730): DNA repair protein RecO [K03584]
  recR (G3M70_05920): recombination protein RecR [K06187]
  recA (G3M70_01345): recombinase RecA [K03553]
  polA (G3M70_17545): DNA polymerase I [K02335; EC 2.7.7.7]
  ruvA (G3M70_00120): Holliday junction branch migration protein RuvA [K03550]
  ruvB (G3M70_00125): Holliday junction branch migration DNA helicase RuvB [K03551; EC 5.6.2.4]
  ruvC (G3M70_00115): crossover junction endodeoxyribonuclease RuvC [K01159; EC 3.1.21.10]
  recG (G3M70_00225): ATP-dependent DNA helicase RecG [K03655; EC 5.6.2.4]
  G3M70_08465: ATP-dependent DNA helicase RecG [K03655; EC 5.6.2.4]
  dnaE (G3M70_13725): DNA polymerase III subunit alpha [K02337; EC 2.7.7.7]
  dnaN (G3M70_07865): DNA polymerase III subunit beta [K02338; EC 2.7.7.7]
  dnaX (G3M70_05930): DNA polymerase III subunit gamma/tau [K02343; EC 2.7.7.7]
  holA (G3M70_03040): DNA polymerase III subunit delta [K02340; EC 2.7.7.7]
  holB (G3M70_14785): DNA polymerase III subunit delta' [K02341; EC 2.7.7.7]
  G3M70_06270: hypothetical protein [K02342; EC 2.7.7.7]
  priA (G3M70_04000): primosomal protein N' [K04066; EC 5.6.2.4]
